33007.25 (emmamglass/ProbioticsAndWomensHealth): Butirosin and neomycin biosynthesis
Organism: Winkia neuii
3 reactions and 4 genes.
The model file names no subsystems; reactions are grouped by the subsystem or pathway that their identifiers have in BiGG, VMH, KEGG or MetaCyc, so a group may be only a fragment of its pathway.
Identifiers like vpi:BW732_11305 are KEGG genes, often of other species, which seem to stand in for this genome's matching genes.

1. Gamma-L-Glutamyl-Butirosin-B Gamma-Glutamyltransferase (Cyclizing), EC 2.3.2.-, 4.3.2.-, 4.3.2.6
   gamma-L-Glutamyl-butirosin B => Butirosin B + 5-Oxoproline  (cytosol)
   Genes: ag:BAE07071

2. FMN reductase, EC 1.5.1.-, 1.5.1.29, 1.5.1.38
   NADPH + FMN + H+ <=> NADP + FMNH2  (cytosol)
   Genes: vpi:BW732_11305 or tpy:CQ11_10590

3. FMNH2:NAD+ oxidoreductase, EC 1.5.1.-, 1.5.1.29, 1.5.1.39
   NAD + FMNH2 <=> NADH + FMN + H+  (cytosol)
   Genes: lje:BUE77_07795

Genes: ag:BAE07071, vpi:BW732_11305, tpy:CQ11_10590, lje:BUE77_07795